Photosynthesis > photophosphorylation > photosystem II > PS-II complex > component PsbW
Fragaria vesca, MapMan bin assignment (PLAZA 5.0)

Identifier: 1.1.1.2.11
Parent bin: Photosynthesis > photophosphorylation > photosystem II > PS-II complex

Genes assigned to this bin (1):
- FvH4_2g22470
